Gut microbiome atlas model msp_1495: Cysteine and methionine metabolism
Organism: unclassified Phascolarctobacterium (metagenomic species pangenome msp_1495)
30 reactions.
The model file names no subsystems; reactions are grouped by the subsystem or pathway that their identifiers have in BiGG, VMH, KEGG or MetaCyc, so a group may be only a fragment of its pathway.

1. serine O-acetyltransferase, EC 2.3.1.30
   Acetyl-CoA + L-Serine → CoA + O-Acetyl-L-serine  (cytosol)

2. O3-Acetyl-L-serine acetate-lyase (adding hydrogen sulfide), EC 2.5.1.47, 2.5.1.65, 4.2.99.8
   H2S + O-Acetyl-L-serine → Acetate + H+ + L-Cysteine  (cytosol)

3. O-Acetyl-L-homoserine succinate-lyase (adding cysteine), EC 2.5.1.49, 4.2.99.9
   L-Cysteine + O-Acetyl-L-homoserine ⇌ Acetate + Cystathionine  (cytosol)

4. L-Cysteine L-homocysteine-lyase (deaminating), EC 4.1.99.1, 4.4.1.1, 4.4.1.8
   H2O + L-Cysteine → NH3 + Pyruvate + H2S  (cytosol)

5. L-Cystine Lysteine-lyase (deaminating), EC 4.4.1.1, 4.4.1.8
   H2O + L-Cystine ⇌ NH3 + Pyruvate + Thiocysteine  (cytosol)

6. O-Acetyl-L-homoserine acetate-lyase (adding methanethiol), EC 2.5.1.49, 4.2.99.8, 4.2.99.10
   H2S + O-Acetyl-L-homoserine → Acetate + H+ + Homocysteine  (cytosol)

7. S-Adenosyl-L-homocysteine hydrolase, EC 3.3.1.1
   Adenosine + Homocysteine → H2O + S-Adenosyl-homocysteine  (cytosol)

8. S-Adenosyl-L-homocysteine homocysteinylribohydrolase, EC 3.2.2.9
   H2O + S-Adenosyl-homocysteine ⇌ Adenine + S-Ribosylhomocysteine  (cytosol)

9. 5'-Methylthioadenosine:orthophosphate, EC 2.4.2.28
   Phosphate + H+ + 5-Methylthioadenosine ⇌ Adenine + methylthioribose-1-phosphate  (cytosol)

10. 5-Methylthio-5-deoxy-D-ribose-1-phosphate ketol-isomerase, EC 5.3.1.23
   methylthioribose-1-phosphate ⇌ methylthioribulose-1-phosphate  (cytosol)

11. 5-Methyltetrahydrofolate:L-homocysteine S-methyltransferase, EC 2.1.1.13, 2.1.1.14
   5-Methyltetrahydrofolate + Homocysteine → L-Methionine + Tetrahydrofolate  (cytosol)

12. ATP:L-methione S-adenosyltransferase, EC 2.5.1.6
   H2O + ATP + L-Methionine ⇌ Phosphate + PPi + S-Adenosyl-L-methionine  (cytosol)

13. S-Adenosyl-L-methionine carboxy-lyase, EC 4.1.1.50
   S-Adenosyl-L-methionine + H+ → CO2 + S-Adenosylmethioninamine  (cytosol)

14. S-Adenosylmethioninamine:putrescine 3-aminopropyltransferase, EC 2.5.1.16
   Putrescine + S-Adenosylmethioninamine → H+ + 5-Methylthioadenosine + Spermidine  (cytosol)

15. S-Adenosylmethioninamine:putrescine 3-aminopropyltransferase, EC 2.5.1.16, 2.5.1.22
   Spermidine + S-Adenosylmethioninamine → H+ + 5-Methylthioadenosine + Spermine  (cytosol)

16. L-Methionine methanethiol-lyase (deaminating), EC 4.4.1.11
   H2O + L-Methionine ⇌ NH3 + 2-Oxobutyrate + MTTL  (cytosol)

17. 2-keto-4-methylthiobutyrate transamination, EC 2.6.1.5, 2.6.1.57
   L-Glutamate + 4-methylthio 2-oxobutyrate ⇌ 2-Oxoglutarate + L-Methionine  (cytosol)

18. L-Cysteine:2-oxoglutarate aminotransferase, EC 2.6.1.3, 2.6.1.1
   2-Oxoglutarate + L-Cysteine ⇌ L-Glutamate + Mercaptopyruvate  (cytosol)

19. L-Cysteate:2-oxoglutarate aminotransferase, EC 2.6.1.1
   2-Oxoglutarate + L-Cysteate ⇌ L-Glutamate + 3-Sulfopyruvate  (cytosol)

20. 3-Sulfino-L-alanine:2-oxoglutarate aminotransferase, EC 2.6.1.1
   L-Glutamate + 3-Sulfinopyruvate → 2-Oxoglutarate + 3-Sulfinoalanine  (cytosol)

21. (R)-2-hydroxyacid:NAD+ oxidoreductase, EC 1.1.1.272
   NADH + H+ + 3-Sulfopyruvate → NAD + (2R)-3-Sulfolactate  (cytosol)

22. 3-Mercaptolactate:NAD+ oxidoreductase, EC 1.1.1.27
   NADH + H+ + Mercaptopyruvate → NAD + 3-Mercaptolactate  (cytosol)

23. O-Succinyl-L-homoserine succinate-lyase (adding cysteine), EC 2.5.1.48, 4.2.99.9, 2.5.1.-
   H2S + O-Succinyl-L-homoserine → Succinate + H+ + Homocysteine  (cytosol)

24. L-Cysteine:oxygen oxidoreductase, EC 1.13.11.20
   O2 + L-Cysteine → H+ + 3-Sulfinoalanine  (cytosol)

25. L-Serine hydro-lyase (deaminating), EC 4.3.1.17
   L-Serine ⇌ H2O + Dehydroalanine  (cytosol)

26. Acetyl-CoA:L-homoserine O-acetyltransferase, EC 2.3.1.31
   Acetyl-CoA + L-Homoserine → CoA + O-Acetyl-L-homoserine  (cytosol)

27. O-Acetyl-L-homoserine acetate-lyase (adding methanethiol), EC 2.5.1.49
   H2S2O3 + O-Acetyl-L-homoserine + trdrd → Acetate + Sulfite + Homocysteine + trdox  (cytosol)

28. Succinyl-CoA:L-homoserine O-succinyltransferase, EC 2.3.1.46
   Succinyl-CoA + L-Homoserine → CoA + O-Succinyl-L-homoserine  (cytosol)

29. O-Succinyl-L-homoserine succinate-lyase (adding cysteine), EC 2.5.1.48, 4.2.99.9
   H2O + O-Succinyl-L-homoserine → NH3 + Succinate + H+ + 2-Oxobutyrate  (cytosol)

30. L-cysteate bisulfite-lyase (deaminating), EC 4.4.1.25
   H2O + L-Cysteate → NH3 + Pyruvate + Sulfite  (cytosol)